Molybdopterin biosynthesis in Tritonibacter mobilis F1926

Genome GCF_000376545.2 (Alphaproteobacteria); 12 of 12 orthologous groups present.

- ModA, ABC-type molybdate transport system, periplasmic component (COG0725): K529_RS15970 (WP_005605870.1, 258 aa)
- ModB, ABC-type molybdate transport system, permease component (COG4149): K529_RS15965 (WP_040641185.1, 230 aa)
- ModC, ABC-type molybdate transport system, ATPase component (COG4148): K529_RS15960 (WP_005605876.1, 363 aa)
- MoaA, GTP 3',8-cyclase MoaA (COG2896; EC 4.1.99.22): K529_RS09720 (WP_005673790.1, 335 aa)
- MoaC, Molybdenum cofactor biosynthesis enzyme MoaC (COG0315; EC 4.6.1.17): K529_RS07695 (WP_005639570.1, 156 aa)
- MoaE, Molybdopterin synthase catalytic subunit MoaE (COG0314; EC 2.8.1.12): K529_RS20340 (WP_005612966.1, 148 aa)
- MoaD, Molybdopterin synthase sulfur carrier subunit MoaD (COG1977; EC 2.8.1.12): K529_RS20335 (WP_005612963.1, 81 aa)
- MobA, Molybdopterin-guanine dinucleotide biosynthesis protein A (COG0746; EC 2.7.7.77): K529_RS20520 (WP_046002606.1, 212 aa)
- MobB, Molybdopterin-guanine dinucleotide biosynthesis adapter protein (COG1763): K529_RS20525 (WP_005671095.1, 163 aa)
- ThiF, Molybdopterin biosynthesis adenylyltransferase (COG0476; EC 2.7.7.80): K529_RS02085 (WP_005623175.1, 358 aa), K529_RS15880 (WP_005605914.1, 318 aa)
- MoeA, Molybdopterin Mo-transferase (COG0303; EC 2.10.1.1): K529_RS05350 (WP_005611809.1, 340 aa), K529_RS07700 (WP_005639573.1, 390 aa), K529_RS20535 (WP_046002604.1, 419 aa)
- MoaB, Molybdopterin adenylyltransferase MoaB/MogA (COG0521; EC 2.7.7.75): K529_RS20440 (WP_005662009.1, 180 aa)
